Organism: Elaphomyces granulatus. Proteins placed by automatic annotation (unreviewed entries).

Sub-pathway: (R)-mevalonate from acetyl-CoA
Step 3 of 3: hydroxymethylglutaryl-CoA reductase (NADPH) (EC 1.1.1.34). Genes: Egran_03813 (A0A232LWH5)
  (R)-mevalonate + 2 NADP(+) + CoA = (3S)-3-hydroxy-3-methylglutaryl-CoA + 2 NADPH + 2 H(+) [RHEA:15989]

Pathway: (R)-mevalonate biosynthesis (metabolic intermediate biosynthesis) in Elaphomyces granulatus.
